EMBL GEMs Streptomyces purpureus KA281: Other Amino Acid Metabolism
Organism: Streptomyces purpureus KA281
4 reactions and 3 genes.
The model file names no subsystems; reactions are grouped by the subsystem or pathway that their identifiers have in BiGG, VMH, KEGG or MetaCyc, so a group may be only a fragment of its pathway.

1. Amidase, EC 3.5.1.4
   H2O + Acetamide → Acetate + Ammonium  (cytosol)
   Genes: WP_019890448.1

2. Choline dehydrogenase, EC 1.1.1.1
   Choline + NAD+ → Betaine aldehyde + H+ + NADH  (cytosol)
   Genes: WP_019884216.1

3. D amino acid oxidase, EC 1.4.3.3
   D-Alanine + H2O + O2 → Hydrogen peroxide + Ammonium + Pyruvate  (cytosol)
   Genes: WP_019891271.1

4. G glutamyltransferase, EC 2.3.2.2
   L-Alanine + Reduced glutathione → Cys-Gly + 5 L Glutamyl L alanine  (cytosol)

Genes: WP_019890448.1, WP_019884216.1, WP_019891271.1